Urea degradation in Primorskyibacter flagellatus

Class: Nitrogen metabolism. Proteins placed by automatic annotation (unreviewed entries).

Sub-pathway: CO(2) and NH(3) from urea (urease route)
Step 1 of 1: urease (EC 3.5.1.5). Genes: ureC (SAMN06295998_13013, A0A1W2EIP0), ureA (SAMN06295998_13015, A0A1W2EKA1)
  urea + 2 H2O + H(+) = hydrogencarbonate + 2 NH4(+) [RHEA:20557]
